One subsystem of Hypericibacter-adhaerens (paromita98/RECONSTRUCTION-OF-GENOME-SCALE-METABOLIC-MODEL), a genome-scale metabolic model of Hypericibacter adhaerens: 9 reactions and 2 genes.

1. L-proline:NAD+ 2-oxidoreductase, EC 1.5.1.49, 1.5.1.1
   2 H+ + NADH + 1-Pyrroline-2-carboxylate => NAD + L-Proline  (cytosol)
   KEGG R01246; MetaNetX MNXR106883

2. L-proline:NADP+ 2-oxidoreductase, EC 1.5.1.49, 1.5.1.1
   2 H+ + NADPH + 1-Pyrroline-2-carboxylate => NADP + L-Proline  (cytosol)
   KEGG R01249; MetaNetX MNXR106884

3. L-Pipecolate:NAD+ 2-oxidoreductase, EC 1.5.1.49, 1.5.1.1
   NAD + L-Pipecolate => 2 H+ + NADH + delta1-Piperideine-2-carboxylate  (cytosol)
   KEGG R02201; MetaNetX MNXR94712

4. L-Pipecolate:NADP+ 2-oxidoreductase, EC 1.5.1.49, 1.5.1.1
   NADP + L-Pipecolate => 2 H+ + NADPH + delta1-Piperideine-2-carboxylate  (cytosol)
   KEGG R02203; MetaNetX MNXR94711

5. L-Pipecolate:oxygen 1,6-oxidoreductase, EC 1.5.3.7
   O2 + L-Pipecolate => H+ + H2O2 + delta1-Piperideine-6-L-carboxylate  (cytosol)
   KEGG R02204; MetaNetX MNXR107370

6. L-2-Aminoadipate-6-semialdehyde:NAD(P)+ 6-oxidoreductase, EC 1.2.1.31
   PPi + alpha-Aminoadipoyl-C6-AMP => ATP + L-2-Aminoadipate  (cytosol)
   Genes: NZ_CP042582_1_5031682_5033133
   KEGG R03098; MetaNetX MNXR107947

7. L-2-Aminoadipate:2-oxoglutarate aminotransferase, EC 2.6.1.39
   2-Oxoglutarate + L-2-Aminoadipate <=> L-Glutamate + 2-Oxoadipate  (cytosol)
   Genes: NZ_CP042582_1_962494_961328
   KEGG R01939; MetaNetX MNXR95160

8. L-2-Aminoadipate-6-semialdehyde:NAD+ 6-oxidoreductase, EC 1.2.1.31
   H2O + NAD + 2-Aminoadipate 6-semialdehyde <=> 2 H+ + NADH + L-2-Aminoadipate  (cytosol)
   Genes: NZ_CP042582_1_5031682_5033133
   KEGG R03102; MetaNetX MNXR95158

9. L-2-Aminoadipate-6-semialdehyde:NADP+ 6-oxidoreductase, EC 1.2.1.31
   H2O + NADP + 2-Aminoadipate 6-semialdehyde <=> 2 H+ + NADPH + L-2-Aminoadipate  (cytosol)
   Genes: NZ_CP042582_1_5031682_5033133
   KEGG R03103; MetaNetX MNXR107948

Subsystem: L-lysine degradation II (L-pipecolate pathway)